Organism: Yoonia ponticola. Proteins placed by automatic annotation (unreviewed entries).

Member: phosphogluconate dehydratase (EC 4.2.1.12). Genes: edd (FHS72_001640, A0A7W9BK57)
  6-phospho-D-gluconate = 2-dehydro-3-deoxy-6-phospho-D-gluconate + H2O [RHEA:17277]

Pathway: Entner-Doudoroff pathway (carbohydrate metabolism) in Yoonia ponticola.
